Pathway: Phosphotransferase system (PTS) - Vibrio harveyi
KEGG pathway vhr02060
Organism: Vibrio harveyi (Prokaryotes > Bacteria > other Gammaproteobacteria > Vibrio)
Projected from a reference pathway through KEGG orthologs, so not all of it need apply to this organism.
Class: Environmental Information Processing > Membrane transport

Interactions and regulation (reference wiring, genes placed by orthology):
AL538_13510 [ptsI] activates AL538_13515 [ptsH] by phosphorylation.
AL538_13515 [ptsH] activates the complex of AL538_13505 [crr] + AL538_03855 [ptsG], AL538_14335 [nagE]/AL538_13670 [nagE], the complex of AL538_17670 [malX] + AL538_13505 [crr], AL538_15325 [scrA], AL538_13505 [crr], the complex of AL538_13010 [treB] + AL538_13505 [crr], the complex of AL538_07200 [celB] + AL538_07205 [celA] + AL538_07195 [celC], AL538_26365 [cmtB]/AL538_26360 [mtlA]/AL538_11340 [mtlA], AL538_26375 [mngA], the complex of AL538_18955 [agaV] + AL538_18945 [agaE] + AL538_18950 [agaW] + AL538_18940 [agaF], AL538_18940 [agaF], the complex of AL538_20865 [ulaA] + cmtB/AL538_19090 [ulaC] + AL538_20870 [ulaB]/AL538_19095 [ulaB] and AL538_17700 [ptsG] by phosphorylation.
The complex of AL538_13505 [crr] + AL538_03855 [ptsG] is linked to D-Glucose 6-phosphate (relation type not given).
AL538_17700 [ptsG] is linked to D-Glucose 6-phosphate (relation type not given).
AL538_14335 [nagE]/AL538_13670 [nagE] is linked to N-Acetyl-D-glucosamine 6-phosphate (relation type not given).
The complex of AL538_17670 [malX] + AL538_13505 [crr] is linked to Maltose 6'-phosphate/D-Glucose 6-phosphate (relation type not given).
AL538_15325 [scrA] is linked to Sucrose 6-phosphate (relation type not given).
AL538_13505 [crr] is linked to Arbutin 6-phosphate/Salicin 6-phosphate/6-Phospho-beta-D-glucosyl-(1,4)-D-glucose (relation type not given).
AL538_18940 [agaF] is linked to D-Galactosamine 6-phosphate (relation type not given).
The complex of AL538_18955 [agaV] + AL538_18945 [agaE] + AL538_18950 [agaW] + AL538_18940 [agaF] is linked to N-Acetyl-D-galactosamine 6-phosphate (relation type not given).
AL538_13505 [crr] is linked to N-Acetylmuramic acid 6-phosphate (relation type not given).
The complex of AL538_13010 [treB] + AL538_13505 [crr] is linked to alpha,alpha'-Trehalose 6-phosphate (relation type not given).
AL538_26375 [mngA] is linked to 2-O-(6-Phospho-alpha-mannosyl)-D-glycerate (relation type not given).
AL538_26365 [cmtB]/AL538_26360 [mtlA]/AL538_11340 [mtlA] is linked to D-Mannitol 1-phosphate (relation type not given).
The complex of AL538_20865 [ulaA] + cmtB/AL538_19090 [ulaC] + AL538_20870 [ulaB]/AL538_19095 [ulaB] is linked to L-Ascorbate 6-phosphate (relation type not given).
The complex of AL538_07200 [celB] + AL538_07205 [celA] + AL538_07195 [celC] is linked to N,N'-Diacetylchitobiose 6'-phosphate/6-Phospho-beta-D-glucosyl-(1,4)-D-glucose (relation type not given).
AL538_13510 [ptsI] activates AL538_23935 [fruB]/AL538_13515 [ptsH] by phosphorylation.
AL538_23935 [fruB]/AL538_13515 [ptsH] activates AL538_23925 [fruA]/AL538_22020 [fruAb]/AL538_17750 [fruB] by phosphorylation.
D-Glucose is linked to the complex of AL538_13505 [crr] + AL538_03855 [ptsG] (relation type not given).
pfkB is linked to beta-D-Fructose 1,6-bisphosphate (relation type not given).
N-Acetyl-D-glucosamine is linked to AL538_14335 [nagE]/AL538_13670 [nagE] (relation type not given).
Maltose/D-Glucose is linked to the complex of AL538_17670 [malX] + AL538_13505 [crr] (relation type not given).
D-Glucose/D-Glucoside is linked to AL538_17700 [ptsG] (relation type not given).
AL538_11945 [ptsP] activates AL538_07390 [ptsO] by phosphorylation.
AL538_07390 [ptsO] activates ptsN/AL538_22015 [ptsN] by phosphorylation.
Sucrose is linked to AL538_15325 [scrA] (relation type not given).
Arbutin/Salicin/Cellobiose is linked to AL538_13505 [crr] (relation type not given).
N-Acetyl-D-galactosamine is linked to the complex of AL538_18955 [agaV] + AL538_18945 [agaE] + AL538_18950 [agaW] + AL538_18940 [agaF] (relation type not given).
D-Galactosamine is linked to AL538_18940 [agaF] (relation type not given).
Nitrogen is linked to ptsN/AL538_22015 [ptsN] (relation type not given).
alpha,alpha-Trehalose is linked to the complex of AL538_13010 [treB] + AL538_13505 [crr] (relation type not given).
N-Acetylmuramate is linked to AL538_13505 [crr] (relation type not given).
Mannitol is linked to AL538_26365 [cmtB]/AL538_26360 [mtlA]/AL538_11340 [mtlA] (relation type not given).
2-O-(alpha-D-Mannosyl)-D-glycerate is linked to AL538_26375 [mngA] (relation type not given).
Ascorbate is linked to the complex of AL538_20865 [ulaA] + cmtB/AL538_19090 [ulaC] + AL538_20870 [ulaB]/AL538_19095 [ulaB] (relation type not given).
Cellobiose/Chitobiose is linked to the complex of AL538_07200 [celB] + AL538_07205 [celA] + AL538_07195 [celC] (relation type not given).

Genes:
AL538_13510: phosphoenolpyruvate-protein phosphotransferase PtsI [K08483; EC 2.7.3.9]
AL538_13515: HPr family phosphocarrier protein [K02784]
AL538_17700: PTS mannose transporter subunit IIC [K20118; EC 2.7.1.199]
AL538_13505: PTS glucose transporter subunit IIA [K02777; EC 2.7.1.-]
AL538_03855: PTS glucose transporter subunit IIBC [K02779; EC 2.7.1.199]
AL538_14335: PTS glucose transporter subunit IIBC [K02804; EC 2.7.1.193]
AL538_13670: PTS N-acetylmuramic acid transporter subunit IIBC [K02804; EC 2.7.1.193]
AL538_17670: PTS maltose transporter subunit IICB [K02791; EC 2.7.1.199, 2.7.1.208]
AL538_15325: PTS maltose transporter subunit IIBC [K02810; EC 2.7.1.211]
AL538_13010: PTS trehalose transporter subunit IIBC [K02819; EC 2.7.1.201]
AL538_26365: PTS mannitol transporter subunit IIA [K02798; EC 2.7.1.197]
AL538_26360: PTS mannitol transporter subunit IIBC [K02800; EC 2.7.1.197]
AL538_11340: PTS mannitol transporter subunit IICBA [K02800; EC 2.7.1.197]
AL538_26375: PTS 2-O-a-mannosyl-D-glycerate transporter subunit IIABC [K11200; EC 2.7.1.195]
AL538_07195: PTS lactose/cellobiose transporter subunit IIA [K02759; EC 2.7.1.196, 2.7.1.205]
AL538_07205: PTS sugar transporter subunit IIB [K02760; EC 2.7.1.196, 2.7.1.205]
AL538_07200: PTS sugar transporter [K02761]
AL538_18940: PTS N-acetylgalactosamine transporter subunit IIA [K02744; EC 2.7.1.-]
AL538_18955: PTS N-acetylgalactosamine transporter subunit IIB [K02745; EC 2.7.1.-]
AL538_18950: PTS mannose/fructose/sorbose/N-acetylgalactosamine transporter subunit IIC [K02746]
AL538_18945: PTS N-acetylgalactosamine transporter subunit IID [K02747]
cmtB (AL538_20875): PTS mannitol transporter subunit IIA [K02821; EC 2.7.1.194]
AL538_19090: PTS ascorbate-specific transporter subunit IIA [K02821; EC 2.7.1.194]
AL538_20870: PTS ascorbate transporter subunit IIB [K02822; EC 2.7.1.194]
AL538_19095: PTS ascorbate transporter subunit IIC [K02822; EC 2.7.1.194]
AL538_20865: PTS ascorbate transporter subunit IIC [K03475]
AL538_23935: bifunctional PTS fructose transporter subunit IIA/HPr protein [K11183; EC 2.7.1.202]
AL538_23925: PTS fructose transporter subunit IIBC [K02770; EC 2.7.1.202]
AL538_22020: PTS fructose transporter subunit IIB [K02769; EC 2.7.1.202]
AL538_17750: PTS fructose transporter subunit IIA [K02768; EC 2.7.1.202]
pfkB (AL538_23930): 1-phosphofructokinase [K00882; EC 2.7.1.56]
AL538_11945: phosphoenolpyruvate-protein phosphotransferase PtsP [K08484; EC 2.7.3.9]
AL538_07390: HPr family phosphocarrier protein [K08485]
AL538_22015: PTS fructose transporter subunit IIA [K02806; EC 2.7.1.-]
ptsN (AL538_07380): PTS IIA-like nitrogen-regulatory protein PtsN [K02806; EC 2.7.1.-]
